A KEGG organism pathway
Organism: Lactobacillus amylolyticus (Prokaryotes > Bacteria > Bacilli > Lactobacillus)
Projected from a reference pathway through KEGG orthologs, so not all of it need apply to this organism.

Reaction sequence 1:
1) beta-D-Glucose 6-phosphate => D-Glucono-1,5-lactone 6-phosphate. beta-D-Glucose 6-phosphate + NADP+ <=> D-Glucono-1,5-lactone 6-phosphate + NADPH + H+ (R02736, EC 1.1.1.363, 1.1.1.49). Catalysed by glucose-6-phosphate 1-dehydrogenase: B1745_01805. Alternatively: beta-D-Glucose 6-phosphate + NAD+ <=> D-Glucono-1,5-lactone 6-phosphate + NADH + H+ (R10907, EC 1.1.1.363). Catalysed by glucose-6-phosphate 1-dehydrogenase: B1745_01805.
2) D-Glucono-1,5-lactone 6-phosphate => 6-Phospho-D-gluconate. D-Glucono-1,5-lactone 6-phosphate + H2O <=> 6-Phospho-D-gluconate (R02035, EC 3.1.1.31). Catalysed by 6-phosphogluconolactonase: B1745_04860.
3) 6-Phospho-D-gluconate => D-Ribulose 5-phosphate. 6-Phospho-D-gluconate + NADP+ <=> D-Ribulose 5-phosphate + CO2 + NADPH + H+ (R01528, EC 1.1.1.44). Catalysed by 6-phosphogluconate dehydrogenase: B1745_07240. Alternatively: 6-Phospho-D-gluconate + NAD+ <=> D-Ribulose 5-phosphate + CO2 + NADH + H+ (R10221, EC 1.1.1.343). Catalysed by 6-phosphogluconate dehydrogenase: B1745_07240.

Reaction sequence 2 (genes listed for only part of it):
1) beta-D-Glucose 6-phosphate => D-Glucono-1,5-lactone 6-phosphate. Reaction R02736 (B1745_01805), as in step 1 of reaction sequence 1. Alternatively: Reaction R10907 (B1745_01805), as in step 1 of reaction sequence 1.
2) D-Glucono-1,5-lactone 6-phosphate => 6-Phospho-D-gluconate. Reaction R02035 (B1745_04860), as in step 2 of reaction sequence 1.
3) 6-Phospho-D-gluconate => D-Ribulose 5-phosphate. Reaction R01528 (B1745_07240), as in step 3 of reaction sequence 1. Alternatively: Reaction R10221 (B1745_07240), as in step 3 of reaction sequence 1.
4) D-Ribulose 5-phosphate <=> D-Xylulose 5-phosphate (R01529, EC 5.1.3.1). Catalysed by ribulose-phosphate 3-epimerase: B1745_02695, B1745_06310.
5) From the product of step 3: D-Ribulose 5-phosphate <=> D-Ribose 5-phosphate. D-Ribose 5-phosphate <=> D-Ribulose 5-phosphate (R01056, EC 5.3.1.6). Catalysed by ribose 5-phosphate isomerase A: B1745_05160; ribose 5-phosphate isomerase B: B1745_06305.
6) D-Ribose 5-phosphate + D-Xylulose 5-phosphate <=> Sedoheptulose 7-phosphate + D-Glyceraldehyde 3-phosphate. Reaction R01641. No gene is listed for this step.
7) Sedoheptulose 7-phosphate + D-Glyceraldehyde 3-phosphate <=> D-Erythrose 4-phosphate + D-Fructose 6-phosphate. Reaction R08575. No gene is listed for this step.
8) D-Erythrose 4-phosphate + D-Xylulose 5-phosphate <=> D-Fructose 6-phosphate + D-Glyceraldehyde 3-phosphate. Reaction R01067. No gene is listed for this step.
9) D-Fructose 6-phosphate <=> alpha-D-Glucose 6-phosphate. alpha-D-Glucose 6-phosphate <=> D-Fructose 6-phosphate (R13199, EC 5.3.1.9). Catalysed by glucose-6-phosphate isomerase: pgi (B1745_04325).
10) alpha-D-Glucose 6-phosphate <=> beta-D-Glucose 6-phosphate (R02739, EC 5.3.1.9). Catalysed by glucose-6-phosphate isomerase: pgi.

Reaction sequence 3 (genes listed for only part of it):
1) D-Ribulose 5-phosphate + Formaldehyde <=> D-arabino-Hex-3-ulose 6-phosphate. Reaction R05338. No gene is listed for this step.
2) D-arabino-Hex-3-ulose 6-phosphate <=> D-Fructose 6-phosphate. Reaction R05339. No gene is listed for this step.
3) D-Fructose 6-phosphate => D-Fructose 1,6-bisphosphate. ATP + D-Fructose 6-phosphate <=> ADP + D-Fructose 1,6-bisphosphate (R00756, EC 2.7.1.11). Catalysed by 6-phosphofructokinase 1: B1745_03755.
4) D-Fructose 1,6-bisphosphate <=> D-Glyceraldehyde 3-phosphate. D-Fructose 1,6-bisphosphate <=> Glycerone phosphate + D-Glyceraldehyde 3-phosphate (R01068, EC 4.1.2.13). Catalysed by fructose-bisphosphate aldolase, class II: B1745_02065.

Further reactions:
* D-Ribose 5-phosphate <=> 5-Phospho-alpha-D-ribose 1-diphosphate. ATP + D-Ribose 5-phosphate <=> AMP + 5-Phospho-alpha-D-ribose 1-diphosphate (R01049, EC 2.7.6.1). Catalysed by ribose-phosphate pyrophosphokinase: B1745_00665, B1745_01080.
* D-Xylulose 5-phosphate => D-Glyceraldehyde 3-phosphate. D-Xylulose 5-phosphate + Orthophosphate <=> Acetyl phosphate + D-Glyceraldehyde 3-phosphate + H2O (R01621, EC 4.1.2.9). Catalysed by xylulose-5-phosphate/fructose-6-phosphate phosphoketolase: B1745_05135.
* alpha-D-Glucose 6-phosphate <=> beta-D-Fructose 6-phosphate (R02740, EC 5.3.1.9). Catalysed by glucose-6-phosphate isomerase: pgi.
* D-Gluconic acid => 6-Phospho-D-gluconate. ATP + D-Gluconic acid <=> ADP + 6-Phospho-D-gluconate (R01737, EC 2.7.1.12). Catalysed by gluconokinase: B1745_01565.
* D-Ribose <=> D-Ribose 5-phosphate. ATP + D-Ribose <=> ADP + D-Ribose 5-phosphate (R01051, EC 2.7.1.15). Catalysed by ribokinase: B1745_05165.
* alpha-D-Ribose 1-phosphate <=> D-Ribose 5-phosphate (R01057, EC 5.4.2.2). Catalysed by phosphoglucomutase: B1745_04730.
* Deoxyribose <=> 2-Deoxy-D-ribose 5-phosphate. 2-Deoxy-D-ribose 5-phosphate + ADP <=> Deoxyribose + ATP (R02750, EC 2.7.1.15). Catalysed by ribokinase: B1745_05165.

This pathway is Pentose phosphate pathway - Lactobacillus amylolyticus.
KEGG pathway lamy00030
Class: Metabolism > Carbohydrate metabolism

Modules complete in this genome:
* PRPP biosynthesis, ribose-5P => PRPP (M00005)
* Pentose phosphate pathway, oxidative phase, glucose-6P => ribulose-5P (M00006)
